Pathway: DNA replication - Drosophila melanogaster (fruit fly)
KEGG pathway dme03030
Organism: Drosophila melanogaster (fruit fly) (Eukaryotes > Animals > Insects > Diptera)
Derived from the reference map by orthology, which does not show that the pathway is active here.
Class: 09120 Genetic Information Processing > 09124 Replication and repair

A complex network of interacting proteins and enzymes is required for DNA replication. Generally, DNA replication follows a multistep enzymatic pathway. At the DNA replication fork, a DNA helicase (DnaB or MCM complex) precedes the DNA synthetic machinery and unwinds the duplex parental DNA in cooperation with the SSB or RPA. On the leading strand, replication occurs continuously in a 5 to 3 direction, whereas on the lagging strand, DNA replication occurs discontinuously by synthesis and joining of short Okazaki fragments. In prokaryotes, the leading strand replication apparatus consists of a DNA polymerase (pol III core), a sliding clamp (beta), and a clamp loader (gamma delta complex). The DNA primase (DnaG) is needed to form RNA primers. Normally, during replication of the lagging-strand DNA template, an RNA primer is removed either by an RNase H or by the 5 to 3 exonuclease activity of DNA pol I, and the DNA ligase joins the Okazaki fragments. In eukaryotes, three DNA polymerases (alpha, delta, and epsilon) have been identified. DNA primase forms a permanent complex with DNA polymerase alpha. PCNA and RFC function as a clamp and a clamp loader. FEN 1 and RNase H1 remove the RNA from the Okazaki fragments and DNA ligase I joins the DNA.

[Genes]
* PCNA2 (Dmel_CG10262): proliferating cell nuclear antigen 2 [K04802]
* PolE2 (Dmel_CG10489): DNA polymerase epsilon subunit 2 [K02325; EC 2.7.7.7]
* CG11164 (Dmel_CG11164): uncharacterized protein, isoform B [K10744]
* Gnf1 (Dmel_CG1119): germ line transcription factor 1, isoform A [K10754]
* PolE4 (Dmel_CG11301): DNA polymerase epsilon subunit 4, isoform B [K03506; EC 2.7.7.7]
* PolD2 (Dmel_CG12018): DNA polymerase delta subunit 2 [K02328]
* Chrac-14 (Dmel_CG13399): chromatin accessibility complex 14kD protein [K02326; EC 2.7.7.7]
* CG13690 (Dmel_CG13690): uncharacterized protein [K10743; EC 3.1.26.4]
* RfC4 (Dmel_CG14999): replication factor C subunit 4 [K10755]
* RPA3 (Dmel_CG15220): replication protein A3, isoform B [K10740]
* dpa (Dmel_CG1616): disc proliferation abnormal, isoform B [K02212; EC 5.6.2.3]
* Dna2 (Dmel_CG2990): DNA replication helicase/nuclease 2, isoform C [K10742; EC 5.6.2.3, 3.1.-.-]
* CG30105 (Dmel_CG30105): uncharacterized protein [K10745]
* PolD3 (Dmel_CG3975): DNA polymerase delta subunit 3, isoform B [K03504]
* Mcm6 (Dmel_CG4039): minichromosome maintenance 6 [K02542; EC 5.6.2.3]
* Mcm5 (Dmel_CG4082): minichromosome maintenance 5 [K02209; EC 5.6.2.3]
* Mcm3 (Dmel_CG4206): minichromosome maintenance 3, isoform A [K02541; EC 5.6.2.3]
* mtSSB (Dmel_CG4337): mitochondrial single stranded DNA-binding protein [K03111]
* Mcm7 (Dmel_CG4978): minichromosome maintenance 7 [K02210; EC 5.6.2.3]
* RfC3 (Dmel_CG5313): replication factor C subunit 3 [K10756]
* Prim2 (Dmel_CG5553): DNA primase subunit 2 [K02685]
* PolA2 (Dmel_CG5923): DNA polymerase alpha subunit 2 [K02321]
* PolD1 (Dmel_CG5949): DNA polymerase delta subunit 1 [K02327; EC 2.7.7.7]
* RfC38 (Dmel_CG6258): replication factor C 38kD subunit, isoform B [K10756]
* PolA1 (Dmel_CG6349): DNA polymerase alpha subunit 1 [K02320; EC 2.7.7.7]
* PolE1 (Dmel_CG6768): DNA polymerase epsilon subunit 1 [K02324; EC 2.7.7.7]
* Prim1 (Dmel_CG7108): DNA primase subunit 1 [K02684; EC 2.7.7.102]
* Mcm2 (Dmel_CG7538): minichromosome maintenance 2 [K02540; EC 5.6.2.3]
* CG8142 (Dmel_CG8142): uncharacterized protein [K10755]
* Fen1 (Dmel_CG8648): flap endonuclease 1 [K04799; EC 3.1.-.-]
* rnh1 (Dmel_CG8729): ribonuclease H1, isoform A [K03469; EC 3.1.26.4]
* PCNA (Dmel_CG9193): proliferating cell nuclear antigen, isoform A [K04802]
* RPA2 (Dmel_CG9273): replication protein A2, isoform B [K10739]
* RPA1 (Dmel_CG9633): replication protein A1 [K07466]

[References]
* Stillman B. Smart machines at the DNA replication fork. Cell 78:725-8 (1994) PMID:8087839
* Waga S and Stillman B. The DNA replication fork in eukaryotic cells. Annu Rev Biochem 67:721-51 (1998) PMID:9759502
